Organism: Brumimicrobium aurantiacum. Proteins placed by automatic annotation (unreviewed entries).

Sub-pathway: L-homocysteine from S-adenosyl-L-homocysteine
Step 1 of 1: adenosylhomocysteinase (EC 3.13.2.1). Genes: ahcY (DXU93_12465, A0A3E1EVM9)
  S-adenosyl-L-homocysteine + H2O = L-homocysteine + adenosine [RHEA:21708]

Pathway: L-homocysteine biosynthesis (amino-acid biosynthesis) in Brumimicrobium aurantiacum.
